MapMan bin: Coenzyme metabolism > phylloquinone biosynthesis > 1,4-dihydroxy-2-naphthoyl-CoA synthase (MenB/DHNS)
Species: Lotus japonicus
Database: MapMan bin assignment (PLAZA 5.0)
Identifier: 7.14.5
Parent bin: Coenzyme metabolism > phylloquinone biosynthesis

Genes assigned to this bin (1):
- Lj4g0021818
